# RNA processing > pre-mRNA splicing > U2-type-intron-specific major spliceosome > U5 small nuclear ribonucleoprotein particle (snRNP) > protein factor (SNU114/U5-116kDa)

Organism: Trochodendron aralioides
Source: MapMan bin assignment (PLAZA 5.0)

Genes assigned to this bin (1):
- TAR626G0627

Identifier: 16.2.1.4.2
Parent bin: RNA processing > pre-mRNA splicing > U2-type-intron-specific major spliceosome > U5 small nuclear ribonucleoprotein particle (snRNP)
